Pathway: Pentose and glucuronate interconversions - Arthrobacter caoxuetaonis
KEGG pathway acao00040
Organism: Arthrobacter caoxuetaonis (Prokaryotes > Bacteria > Actinomycetota > Arthrobacter)
The steps and any description are KEGG's general ones. This genome's genes are matched to them by orthology.
Class: Metabolism > Carbohydrate metabolism

Reactions:
  Xylitol <=> D-Xylulose. Xylitol + NAD+ <=> D-Xylulose + NADH + H+ (R01896, EC 1.1.1.14). Catalysed by L-iditol 2-dehydrogenase: NF551_16060.
  D-Xylulose <=> D-Xylulose 5-phosphate. ATP + D-Xylulose <=> ADP + D-Xylulose 5-phosphate (R01639, EC 2.7.1.17). Catalysed by xylulokinase: NF551_03650.
  D-Glucose 1-phosphate => UDP-glucose. UTP + D-Glucose 1-phosphate <=> Diphosphate + UDP-glucose (R00289, EC 2.7.7.9). Catalysed by UTP--glucose-1-phosphate uridylyltransferase: galU (NF551_12375).
  D-Xylose <=> D-Xylulose (R01432, EC 5.3.1.5). Catalysed by xylose isomerase: xylA (NF551_03645).
  D-Ribulose 5-phosphate <=> D-Xylulose 5-phosphate (R01529, EC 5.1.3.1). Catalysed by ribulose-phosphate 3-epimerase: rpe (NF551_07535).
